Polypeptide chain elongation in Capnocytophaga granulosa

Class: Protein biosynthesis. Proteins placed by automatic annotation (unreviewed entries).

Other members. Genes: efp (SAMN05444420_106134, A0A1H2Y790)
